Protein modification > phosphorylation > CMGC protein kinase superfamily > CDK protein kinase families > protein kinase (CDKE/CDK8)
Solanum lycopersicum, MapMan bin assignment (MapMan store resource 539)

Identifier: 18.4.3.1.5
Parent bin: Protein modification > phosphorylation > CMGC protein kinase superfamily > CDK protein kinase families

Genes assigned to this bin (1):
- Solyc12g027870
